Carotenoid biosynthesis in Proteobacteria bacterium CAG:495 (metagenomic species pangenome msp_0642)
Subsystem of Gut microbiome atlas model msp_0642, a genome-scale metabolic model of Proteobacteria bacterium CAG:495 (metagenomic species pangenome msp_0642). It holds 3 reactions.
The model file names no subsystems; reactions are grouped by the subsystem or pathway that their identifiers have in BiGG, VMH, KEGG or MetaCyc, so a group may be only a fragment of its pathway.

reaction | equation | compartment | EC | gene rule | PMID
rxn01489: Geranylgeranyl-diphosphate:geranylgeranyl-diphosphate | 2 Geranylgeranyl diphosphate → PPi + Prephytoene diphosphate | cytosol | 2.5.1.32 | - | -
rxn02945: prephytoene diphosphate:geranylgeranyl-diphosphate | Prephytoene diphosphate → PPi + 15-cis-Phytoene | cytosol | 2.5.1.32 | - | -
rxn05031: prephytoene diphosphate:geranylgeranyl-diphosphate | Prephytoene diphosphate → PPi + Phytoene | cytosol | 2.5.1.32 | - | -